Organism: Zea mays M162W
Source: MaizeGDB_E2P2_M162W E2P2 pathway table (computationally predicted pathway/genome database)

Steps:
1. a tetrahydrofolate + n-1 H2O => 5,6,7,8-tetrahydrofolate + n-1 L-glutamate (EC 3.4.19.9)
   enzyme: folate gamma-glutamyl hydrolase, encoded by Zm00033ab374440
   follows step 2
2. a folylpolyglutamate(n) + L-glutamate + ATP => a folylpolyglutamate(n) + phosphate + ADP (EC 6.3.2.17)
   enzyme: tetrahydrofolate synthase, encoded by Zm00033ab046670, Zm00033ab118580, Zm00033ab275780, Zm00033ab309940, Zm00033ab427250

Genes (6): Zm00033ab374440, Zm00033ab046670, Zm00033ab118580, Zm00033ab275780, Zm00033ab309940, Zm00033ab427250

The pathway described above is: folate polyglutamylation II

Identifier: PWY-2161B-PMN
Pathway class: Folate Biosynthesis
Linked pathways: tetrahydrofolate biosynthesis II

Summary (from the reference record of this pathway):
General background: Folates represent key compounds involved in one-carbon metabolism including the biosynthesis of methionine, purines, thymidylate and panthotenate [PMID 11337394]. In general, tetrahydrofolates have a γ-linked polyglutamyl tail with up to seven residues linked to the first glutamate which are subject to ongoing synthesis and turnover [PMID 11960743]. The polyglutamyl tail has been discussed as critical pre-condition for enzyme activity; whereas in contrast to that most carriers prefer monoglutamates [PMID 11310973] About the pathway: There are two enzymes involved in this pathway, the folylpolyglutamate synthase that catalyzes the conversion of folates to polyglutamates and the γ-glutamyl hydrolase (also referred to as pteroyl-γ-glutamyl hydrolase that catalyzes the opposite reaction. Both folypolylglutamate synthase and γ-glutamyl hydrolase exist in Arabidopsis as small gene families. Three cDNA's encoded for folylpolyglutamate synthetase activity (FPGS) but did not exhibit any dihydrofolate synthetase activity (DHFS). The FPGS in generating the polyglutamylated isoforms prevent the transport of unconjugated tetrahydrofolates and process their cell-compartment-dependent biosynthesis [PMID 11752472]. The γ-glutamyl hydrolase has been shown to exist in Arabidopsis in a small family of genes that are tandemly arranged on chromosome 1. Two out of those three genes encoding for the hydrolase have been recombinant expressed and partially characterized in E. coli. They differ in terms of their cleavage pattern indicating that they may complement each other in hydrolyzing the polyglutamyl tail in vivo [PMID 15961386]. It is also interesting to notice the finding that folate deglutamylation may occur extracellularly in plants although the physiological meaning remains to be determined [PMID 8912628].
